# C5-Branched dibasic acid metabolism - Methanococcus aeolicus
KEGG pathway mae00660
Organism: Methanococcus aeolicus (Prokaryotes > Archaea > Methanobacteriota > Methanococcus)
Projected from a reference pathway through KEGG orthologs, so not all of it need apply to this organism.
Only part of this genome's gene assignments is listed here.
Class: Metabolism > Carbohydrate metabolism

Isoleucine biosynthesis, pyruvate => 2-oxobutanoate (module M00535, complete in this genome):
1) Pyruvate => (R)-2-Methylmalate. Acetyl-CoA + Pyruvate + H2O <=> (R)-2-Methylmalate + CoA (R07399, EC 2.3.3.21). Catalysed by (R)-citramalate synthase: Maeo_0675.
2) (R)-2-Methylmalate <=> 2-Methylmaleate. (R)-2-Methylmalate <=> 2-Methylmaleate + H2O (R03896, EC 4.2.1.35). Catalysed by 3-isopropylmalate/(R)-2-methylmalate dehydratase large subunit: Maeo_0289; 3-isopropylmalate/(R)-2-methylmalate dehydratase small subunit: Maeo_0347.
3) 2-Methylmaleate <=> D-erythro-3-Methylmalate. 2-Methylmaleate + H2O <=> D-erythro-3-Methylmalate (R03898, EC 4.2.1.35). Catalysed by 3-isopropylmalate/(R)-2-methylmalate dehydratase large subunit: Maeo_0289; 3-isopropylmalate/(R)-2-methylmalate dehydratase small subunit: Maeo_0347.
4) D-erythro-3-Methylmalate <=> 2-Oxobutanoate. 2-Oxobutanoate + CO2 + NADH + H+ <=> D-erythro-3-Methylmalate + NAD+ (R00994, EC 1.1.1.85). Catalysed by 3-isopropylmalate dehydrogenase: Maeo_1416.

Further reactions:
* Pyruvate => (S)-2-Acetolactate. (S)-2-Acetolactate + CO2 <=> 2 Pyruvate (R00226, EC 2.2.1.6). Catalysed by acetolactate synthase I/II/III large subunit: Maeo_0682, Maeo_1448; acetolactate synthase I/III small subunit: Maeo_0683.
* Itaconate <=> Itaconyl-CoA. ATP + Itaconate + CoA <=> ADP + Orthophosphate + Itaconyl-CoA (R02404, EC 6.2.1.5). Catalysed by succinyl-CoA synthetase alpha subunit: Maeo_0774; succinyl-CoA synthetase beta subunit: Maeo_0043.

Modules complete in this genome:
* Isoleucine biosynthesis, pyruvate => 2-oxobutanoate (M00535)
